Organism: Aeromicrobium terrae. Proteins placed by automatic annotation (unreviewed entries).

Other members. Genes: FHP06_05230 (A0A5C8NNR2)

Pathway: protein glycosylation (protein modification) in Aeromicrobium terrae.
